# Integrated stress response (ISR) signaling pathway - Brassica oleracea (wild cabbage)
KEGG pathway boe04156
Organism: Brassica oleracea (wild cabbage) (Eukaryotes > Plants > Eudicots > Mustard family)
Genes are placed on KEGG's reference pathway by orthology. The organism may not use every step.
Class: Cellular Processes > Cell growth and death

[Genes]
  106336807: eukaryotic translation initiation factor 2 subunit alpha-like [K03237]
  106337093: eukaryotic translation initiation factor 2 subunit alpha-like [K03237]
  106302895: uncharacterized protein LOC106302895 [K03238]
  106314591: eukaryotic translation initiation factor 2 subunit beta-like [K03238]
  106315720: eukaryotic translation initiation factor 2 subunit beta-like [K03238]
  106327026: eukaryotic translation initiation factor 2 subunit beta [K03238]
  106334816: eukaryotic translation initiation factor 2 subunit beta [K03238]
  106296808: translation initiation factor eIF-2B subunit alpha [K03239]
  106300474: translation initiation factor eIF-2B subunit alpha-like [K03239]
  106320858: translation initiation factor eIF-2B subunit alpha-like [K03239]
  106342320: translation initiation factor eIF-2B subunit epsilon-like [K03240]
  106324680: translation initiation factor eIF-2B subunit gamma [K03241]
  106294453: eukaryotic translation initiation factor 2 subunit gamma-like [K03242]
  106307191: eukaryotic translation initiation factor 2 subunit gamma [K03242]
  106312308: eukaryotic translation initiation factor 2 subunit gamma-like [K03242]
  106319909: translation initiation factor eIF-2B subunit delta [K03680]
  106342256: translation initiation factor eIF-2B subunit delta [K03680]
  106292586: translation initiation factor eIF-2B subunit beta [K03754]
  106321545: translation initiation factor eIF-2B subunit beta-like isoform X1 [K03754]
  106304019: heat shock 70 kDa protein 9, mitochondrial-like [K04043]
  106327229: heat shock 70 kDa protein 10, mitochondrial [K04043]
  106335297: heat shock 70 kDa protein 9, mitochondrial [K04043]
  106335389: heat shock 70 kDa protein 10, mitochondrial [K04043]
  106293045: LOW QUALITY PROTEIN: chaperonin 60 subunit beta 2, chloroplastic [K04077; EC 5.6.1.7]
  106300192: ruBisCO large subunit-binding protein subunit beta, chloroplastic [K04077; EC 5.6.1.7]
  106302263: ruBisCO large subunit-binding protein subunit beta, chloroplastic-like [K04077; EC 5.6.1.7]
  106305820: chaperonin 60 subunit beta 4, chloroplastic isoform X1 [K04077; EC 5.6.1.7]
  106306777: chaperonin CPN60, mitochondrial-like [K04077; EC 5.6.1.7]
  106318604: chaperonin 60 subunit beta 3, chloroplastic [K04077; EC 5.6.1.7]
  106319814: chaperonin 60 subunit alpha 2, chloroplastic [K04077; EC 5.6.1.7]
  106328024: chaperonin CPN60, mitochondrial [K04077; EC 5.6.1.7]
  106328439: chaperonin CPN60-like 2, mitochondrial [K04077; EC 5.6.1.7]
  106329992: ruBisCO large subunit-binding protein subunit alpha, chloroplastic-like [K04077; EC 5.6.1.7]
  106334861: LOW QUALITY PROTEIN: chaperonin 60 subunit beta 2, chloroplastic-like [K04077; EC 5.6.1.7]
  106335219: chaperonin CPN60, mitochondrial [K04077; EC 5.6.1.7]
  106335433: ruBisCO large subunit-binding protein subunit beta, chloroplastic [K04077; EC 5.6.1.7]
  106336301: chaperonin 60 subunit beta 3, chloroplastic-like [K04077; EC 5.6.1.7]
  106336733: chaperonin CPN60-like 1, mitochondrial [K04077; EC 5.6.1.7]
  106339084: chaperonin CPN60-like 1, mitochondrial [K04077; EC 5.6.1.7]
  106342391: ruBisCO large subunit-binding protein subunit alpha, chloroplastic [K04077; EC 5.6.1.7]
  106343980: uncharacterized protein LOC106343980 [K04077; EC 5.6.1.7]
  106318139: heat shock protein 90-1 [K04079]
  106327437: heat shock protein 90-2-like [K04079]
  106331757: heat shock protein 90-2-like [K04079]
  106331758: heat shock protein 90-2-like [K04079]
  106334820: heat shock protein 90-2 [K04079]
  106292878: serine/threonine-protein phosphatase PP1 isozyme 9-like [K06269; EC 3.1.3.16]
  106297456: serine/threonine-protein phosphatase PP1 isozyme 9-like [K06269; EC 3.1.3.16]
  106301972: serine/threonine-protein phosphatase PP1 isozyme 7 isoform X1 [K06269; EC 3.1.3.16]
  106306204: serine/threonine-protein phosphatase PP1 [K06269; EC 3.1.3.16]
  106312987: serine/threonine-protein phosphatase PP1 isozyme 3 [K06269; EC 3.1.3.16]
  106313376: serine/threonine-protein phosphatase PP1 isozyme 2-like [K06269; EC 3.1.3.16]
  106318502: serine/threonine-protein phosphatase PP1 isozyme 6 [K06269; EC 3.1.3.16]
  106321753: serine/threonine-protein phosphatase PP1 isozyme 2-like [K06269; EC 3.1.3.16]
  106322406: serine/threonine-protein phosphatase PP1 isozyme 9-like [K06269; EC 3.1.3.16]
  106328341: serine/threonine-protein phosphatase PP1 isozyme 2 [K06269; EC 3.1.3.16]
  106328368: serine/threonine-protein phosphatase PP1 isozyme 2 [K06269; EC 3.1.3.16]
  106328734: serine/threonine-protein phosphatase PP1 isozyme 4 [K06269; EC 3.1.3.16]
  106335988: serine/threonine-protein phosphatase PP1 isozyme 6-like [K06269; EC 3.1.3.16]
  106336223: serine/threonine-protein phosphatase PP1 isozyme 9 [K06269; EC 3.1.3.16]
  106336335: serine/threonine-protein phosphatase PP1 isozyme 1 [K06269; EC 3.1.3.16]
  106336902: serine/threonine-protein phosphatase PP1 isozyme 4-like [K06269; EC 3.1.3.16]
  106337196: serine/threonine-protein phosphatase PP1 [K06269; EC 3.1.3.16]
  106338652: serine/threonine-protein phosphatase PP1 isozyme 7-like [K06269; EC 3.1.3.16]
  106294641: serine/threonine-protein kinase TOR isoform X1 [K07203; EC 2.7.11.1]
  106300015: serine/threonine-protein kinase TOR [K07203; EC 2.7.11.1]
  106295093: regulatory-associated protein of TOR 1-like [K07204]
  106334949: regulatory-associated protein of TOR 1 [K07204]
  106311075: protein LST8 homolog isoform X1 [K08266]
  106320136: protein LST8 homolog [K08266]
  106292896: autophagy-related protein 8i [K08341]
  106295665: autophagy-related protein 8h [K08341]
  106296988: autophagy-related protein 8e-like [K08341]
  106306508: autophagy-related protein 8a isoform X1 [K08341]
  106306535: autophagy-related protein 8f-like [K08341]
  106309531: autophagy-related protein 8f [K08341]
  106310452: autophagy-related protein 8a isoform X1 [K08341]
  106316034: autophagy-related protein 8a [K08341]
  106321247: autophagy-related protein 8a-like [K08341]
  106330390: autophagy-related protein 8d [K08341]
  106332655: autophagy-related protein 8h [K08341]
  106335452: autophagy-related protein 8e [K08341]
  106339658: autophagy-related protein 8c isoform X1 [K08341]
  106340445: autophagy-related protein 8e-like [K08341]
  106342309: autophagy-related protein 8f-like [K08341]
  106301357: lon protease homolog 1 [K08675; EC 3.4.21.53]
  106327626: lon protease homolog 1 [K08675; EC 3.4.21.53]
  106296918: mediator of RNA polymerase II transcription subunit 37f [K09490; EC 5.6.1.10]
  106306139: mediator of RNA polymerase II transcription subunit 37f [K09490; EC 5.6.1.10]
  106311871: LOW QUALITY PROTEIN: probable mediator of RNA polymerase II transcription subunit 37b [K09490; EC 5.6.1.10]
  106332627: mediator of RNA polymerase II transcription subunit 37f-like [K09490; EC 5.6.1.10]
  106335110: mediator of RNA polymerase II transcription subunit 37f-like [K09490; EC 5.6.1.10]
  106335652: telomere length regulation protein TEL2 homolog [K11137]
  106312474: probable serine/threonine-protein kinase GCN2 [K16196; EC 2.7.11.1]
  106327533: TELO2-interacting protein 1 homolog isoform X1 [K20403]
  106312873: uncharacterized protein LOC106312873 [K23010; EC 3.4.24.-]
